Spermidine biosynthesis in Nonomuraea aridisoli

Class: Amine and polyamine biosynthesis. Proteins placed by automatic annotation (unreviewed entries).

Sub-pathway: spermidine from putrescine
Step 1 of 1: spermidine synthase (EC 2.5.1.16). Genes: speE (C1J01_16360, A0A2W2E6N9)
  S-adenosyl 3-(methylsulfanyl)propylamine + putrescine = S-methyl-5'-thioadenosine + spermidine + H(+) [RHEA:12721]
